Organism: Rattus norvegicus (translated from human by orthology)
Evidence: text mining, prediction, high-throughput screens or automatic expansion of pathway diagrams; not curated as such by hand

Text-mined or predicted regulation:
1. Transcription factors without a cited paper, each regulates transcription of [this gene product]: A0A8I5ZJF5, A6HRJ3, Creb3l1, E2f6, Etv1, Hsf1, Irf9, Mynn, Neurod1, Nr4a1, Nrf1, Srebf1, Tfdp1, Zkscan1 [ReMap, DoRothEA confidence D]; A0A8I5ZMQ8 [ENCODE-proximal, HOCOMOCO, JASPAR, PAZAR, DoRothEA confidence C]; A6IBW0, A6J8V5, A6KID6, Fosl1, Gata1, Rad21, Sin3a, Smc3, Xrcc4 [ENCODE-proximal]; Egr1, Fos, Foxp1, Mitf [PAZAR, DoRothEA confidence D]; Ets1, Setdb1 [ENCODE-proximal, ReMap, DoRothEA confidence D]; Fli1 [ARACNe-GTEx, ReMap, DoRothEA confidence C]; Gata2, Spi1 [ENCODE-proximal, PAZAR, DoRothEA confidence D]; Tal1 [ARACNe-GTEx, ENCODE-proximal, PAZAR, DoRothEA confidence D]; Tfap2c [HOCOMOCO, PAZAR, DoRothEA confidence C]; Thap1 [JASPAR, ReMap, DoRothEA confidence C]; Zfp263 [ENCODE-proximal, PAZAR, ReMap, DoRothEA confidence B]

Target: Ppm1f
Identifier: Q9WVR7
Protein name: Protein phosphatase 1F